# Chromatin organisation > chromatin remodeling complexes > ATPase core components > Rad54-like group > Rad54 chromatin remodeling factor

Organism: Ostreococcus lucimarinus
Source: MapMan bin assignment (Mercator4 X4, Ensembl Plants 39)

Genes assigned to this bin (1):
- CHR3511 (hypothetical protein)

Identifier: 12.4.1.3.1
Parent bin: Chromatin organisation > chromatin remodeling complexes > ATPase core components > Rad54-like group
